Adenosylcobalamin biosynthesis in Paenibacillus pectinilyticus

Class: Cofactor biosynthesis. Proteins placed by automatic annotation (unreviewed entries).

Sub-pathway: adenosylcobalamin from cob(II)yrinate a,c-diamide
Step 2 of 7: corrinoid adenosyltransferase (EC 2.5.1.17). Genes: A8709_22535 (A0A1C0ZRD0)
  2 cob(II)yrinate a,c diamide + reduced [electron-transfer flavoprotein] + 2 ATP = 2 adenosylcob(III)yrinate a,c-diamide + 2 triphosphate + oxidized [electron-transfer flavoprotein] + 3 H(+) [RHEA:11528]
  2 cob(II)alamin + reduced [electron-transfer flavoprotein] + 2 ATP = 2 adenosylcob(III)alamin + 2 triphosphate + oxidized [electron-transfer flavoprotein] + 3 H(+) [RHEA:28671]
Step 5 of 7: adenosylcobinamide-phosphate guanylyltransferase (EC 2.7.7.62); adenosylcobinamide kinase (EC 2.7.1.156). Genes: A8709_22510 (A0A1C0ZRC6)
  adenosylcob(III)inamide phosphate + GTP + H(+) = adenosylcob(III)inamide-GDP + diphosphate [RHEA:22712]
  adenosylcob(III)inamide + ATP = adenosylcob(III)inamide phosphate + ADP + H(+) [RHEA:15769]
  adenosylcob(III)inamide + GTP = adenosylcob(III)inamide phosphate + GDP + H(+) [RHEA:15765]
Step 7 of 7: adenosylcobinamide-GDP ribazoletransferase (EC 2.7.8.26). Genes: cobS (A8709_22520, A0A1C0ZRD4)
  alpha-ribazole 5'-phosphate + adenosylcob(III)inamide-GDP = adenosylcob(III)alamin 5'-phosphate + GMP + H(+) [RHEA:23560]
  alpha-ribazole + adenosylcob(III)inamide-GDP = adenosylcob(III)alamin + GMP + H(+) [RHEA:16049]

Not placed at a step:
Member: threonine-phosphate decarboxylase (EC 4.1.1.81). Genes: A8709_22525 (A0A1C0ZRH4)
  O-phospho-L-threonine + H(+) = (R)-1-aminopropan-2-yl phosphate + CO2 [RHEA:11492]
Other members. Genes: cobD (A8709_22515, A0A1C0ZRC3), cobQ (A8709_22530, A0A1C0ZRD1)
